Organism: Panicum hallii
Source: MapMan bin assignment (PLAZA 5.0)

Genes assigned to this bin (1):
- Pahal.4G014100

MapMan bin: Cell cycle organisation > cytokinesis > cell-plate formation > SNARE cell-plate vesicle fusion complex > Qb-SNARE component NPSN11
Identifier: 13.4.2.3.2
Parent bin: Cell cycle organisation > cytokinesis > cell-plate formation > SNARE cell-plate vesicle fusion complex
